# SH2B2
Organism: Homo sapiens
Evidence: text mining, prediction, high-throughput screens or automatic expansion of pathway diagrams; not curated as such by hand
Identifier: O14492
Protein name: SH2B adapter protein 2

Text-mined or predicted regulation:
1. Transcription factors without a cited paper, each regulates transcription of SH2B2: CEBPA, CTCF, E2F4, EGR1, ESR1, FOXA1, FOXP1, SOX2, STAT1, TFAP2C [PAZAR, DoRothEA confidence D]; KLF13 [ReMap, DoRothEA confidence D]; REST [ENCODE-proximal, ReMap, DoRothEA confidence D]
2. Phosphorylation at Tyr629 by INS [REACH; PMID 10196204]